POLR1E: predicted functional interactions
Reactome functional interaction network. Organism: Homo sapiens.

POLR1E has a predicted functional interaction (classifier score) with HEATR1 (0.91), NOP58 (0.93), POLR2A (0.89), POLR2B (0.89), POLR2C (0.89), POLR2J (0.89), POLR3B (0.90), POLR3K (0.94), TCOF1 (0.88).